# irinotecan pharmacodynamics pathway

Organism: Sus scrofa
Source: Rat Genome Database Pathway Ontology annotations
Evidence codes: ISO sequence orthology

The pathway of irinotecan-target interactions and of the biochemical or physiological responses to drug. Irinotecan is a DNA topoisomerase I inhibitor used in the treatment of several types of cancer. Genetic variations can cause differences in the response of the organism to the drug.

Genes annotated directly: ISO from SMPDB (18):
ABCG2A, ABCC2, HYOU1, CYP3A22, PDIA4, TOP1, PDIA2, ABCB1, ERP29, PDIA6, DNAJB11, HSP90B1, PPIB, ABCC1, BCHE, SDF2L1, CES1, HSPA5

Identifier: PW:0001226
Parent terms: is a irinotecan drug pathway
